Organism: Phnomibacter ginsenosidimutans. Proteins placed by automatic annotation (unreviewed entries).

Sub-pathway: 1-deoxy-D-xylulose 5-phosphate from D-glyceraldehyde 3-phosphate and pyruvate
Step 1 of 1: 1-deoxy-D-xylulose-5-phosphate synthase (EC 2.2.1.7). Genes: dxs (GLV81_14755, A0A6I6GE24)
  D-glyceraldehyde 3-phosphate + pyruvate + H(+) = 1-deoxy-D-xylulose 5-phosphate + CO2 [RHEA:12605]

Pathway: 1-deoxy-D-xylulose 5-phosphate biosynthesis (metabolic intermediate biosynthesis) in Phnomibacter ginsenosidimutans.
